DUMP biosynthesis in Rosistilla ulvae

Class: Pyrimidine metabolism. Proteins placed by automatic annotation (unreviewed entries).

Sub-pathway: dUMP from dCTP
Step 1 of 1: dCTP deaminase (dUMP-forming) (EC 3.5.4.30). Genes: dcd (EC9_06530, A0A517LV46)
  dCTP + 2 H2O = dUMP + NH4(+) + diphosphate [RHEA:19205]
